Organism: Utricularia gibba
Source: MapMan bin assignment (PLAZA 5.0)

Genes assigned to this bin (1):
- unitig_8.g3148

MapMan bin: Lipid metabolism > fatty acid biosynthesis > citrate shuttle > ATP-dependent citrate lyase heterodimer > alpha chain
Identifier: 5.1.1.2.1
Parent bin: Lipid metabolism > fatty acid biosynthesis > citrate shuttle > ATP-dependent citrate lyase heterodimer
